Menaquinone biosynthesis in Thermoflexibacter ruber

Class: Quinol/quinone metabolism. Proteins placed by automatic annotation (unreviewed entries).

Sub-pathway: menaquinol from 1,4-dihydroxy-2-naphthoate
Step 1 of 2: 1,4-dihydroxy-2-naphthoate polyprenyltransferase (EC 2.5.1.74). Genes: menA (SAMN04488541_102116, A0A1I2H0V7)
  an all-trans-polyprenyl diphosphate + 1,4-dihydroxy-2-naphthoate + H(+) = a 2-demethylmenaquinol + CO2 + diphosphate [RHEA:26478]
Step 2 of 2: demethylmenaquinone methyltransferase (EC 2.1.1.163). Genes: menG (SAMN04488541_100681, A0A1I2D5Y5)
  a 2-demethylmenaquinol + S-adenosyl-L-methionine = a menaquinol + S-adenosyl-L-homocysteine + H(+) [RHEA:42640]

Not placed at a step:
Member: 2-succinyl-5-enolpyruvyl-6-hydroxy-3-cyclohexene-1-carboxylic-acid synthase (EC 2.2.1.9). Genes: menD (SAMN04488541_104420, A0A1I2JDQ8)
  isochorismate + 2-oxoglutarate + H(+) = 5-enolpyruvoyl-6-hydroxy-2-succinyl-cyclohex-3-ene-1-carboxylate + CO2 [RHEA:25593]
Member: 1,4-dihydroxy-2-naphthoyl-CoA synthase (EC 4.1.3.36). Genes: menB (SAMN04488541_100480, A0A1I2C4T5)
  2-succinylbenzoyl-CoA + H(+) = 1,4-dihydroxy-2-naphthoyl-CoA + H2O [RHEA:26562]
